A KEGG organism pathway
Organism: Peptoniphilus equinus (Prokaryotes > Bacteria > other Bacillota > Peptoniphilus)
The steps and any description are KEGG's general ones. This genome's genes are matched to them by orthology.

Reactions:
  (S)-1-Pyrroline-5-carboxylate <=> L-Proline. L-Proline + NADP+ <=> (S)-1-Pyrroline-5-carboxylate + NADPH + H+ (R01251, EC 1.5.1.2). Catalysed by pyrroline-5-carboxylate reductase: proC (O6R05_00100).
  (S)-1-Pyrroline-5-carboxylate <=> L-Proline. L-Proline + NAD+ <=> (S)-1-Pyrroline-5-carboxylate + NADH + H+ (R01248, EC 1.5.1.2). Catalysed by pyrroline-5-carboxylate reductase: proC.
  L-1-Pyrroline-3-hydroxy-5-carboxylate => Hydroxyproline. Hydroxyproline + NAD+ <=> L-1-Pyrroline-3-hydroxy-5-carboxylate + NADH + H+ (R03291, EC 1.5.1.2). Catalysed by pyrroline-5-carboxylate reductase: proC.
  L-1-Pyrroline-3-hydroxy-5-carboxylate => Hydroxyproline. Hydroxyproline + NADP+ <=> L-1-Pyrroline-3-hydroxy-5-carboxylate + NADPH + H+ (R03293, EC 1.5.1.2). Catalysed by pyrroline-5-carboxylate reductase: proC.
  L-erythro-4-Hydroxyglutamate => (4R)-4-Hydroxy-2-oxoglutarate. L-erythro-4-Hydroxyglutamate + 2-Oxoglutarate <=> (4R)-4-Hydroxy-2-oxoglutarate + L-Glutamate (R05052, EC 2.6.1.1). Catalysed by aspartate aminotransferase: O6R05_00155.

The pathway described above: Arginine and proline metabolism - Peptoniphilus equinus
KEGG pathway pequ00330
Class: Metabolism > Amino acid metabolism
